MapMan bin: Protein translocation > chloroplast > inner envelope TIC translocation system > Tic110 component
Species: Cyanidioschyzon merolae
Database: MapMan bin assignment (Mercator4 X4, Ensembl Plants 39)
Identifier: 23.1.3.2
Parent bin: Protein translocation > chloroplast > inner envelope TIC translocation system

Genes assigned to this bin (1):
- CYME_CMQ342C (similar to chloroplast inner membrane protein Tic110)
